Protein lipoylation via endogenous pathway in Streptomyces armeniacus

Class: Protein modification. Proteins placed by automatic annotation (unreviewed entries).

Sub-pathway: protein N(6)-(lipoyl)lysine from octanoyl-[acyl-carrier-protein]
Step 1 of 2: lipoyl(octanoyl) transferase (EC 2.3.1.181). Genes: lipB (DVA86_09275, A0A345XME4)
  octanoyl-[ACP] + L-lysyl-[protein] = N(6)-octanoyl-L-lysyl-[protein] + holo-[ACP] + H(+) [RHEA:17665]
Step 2 of 2: lipoyl synthase (EC 2.8.1.8). Genes: lipA (DVA86_09280, A0A345XME5)
  [[Fe-S] cluster scaffold protein carrying a second [4Fe-4S](2+) cluster] + N(6)-octanoyl-L-lysyl-[protein] + 2 oxidized [2Fe-2S]-[ferredoxin] + 2 S-adenosyl-L-methionine + 4 H(+) = [[Fe-S] cluster scaffold protein] + N(6)-[(R)-dihydrolipoyl]-L-lysyl-[protein] + 4 Fe(3+) + 2 hydrogen sulfide + 2 5'-deoxyadenosine + 2 L-methionine + 2 reduced [2Fe-2S]-[ferredoxin] [RHEA:16585]
